EMBL GEMs Aquimixticola soesokkakensis CECT 8620: Histidine metabolism
Organism: Aquimixticola soesokkakensis CECT 8620
11 reactions and 12 genes.
The model file names no subsystems; reactions are grouped by the subsystem or pathway that their identifiers have in BiGG, VMH, KEGG or MetaCyc, so a group may be only a fragment of its pathway.

1. Allantoate amidinohydrolase  reversible, EC 3.5.3.4
   Allantoate + H2O <-> (-)-Ureidoglycolate + Urea  (cytosol)

2. Histidinol-phosphatase, EC 3.1.3.15
   H2O + L-Histidinol phosphate -> L-Histidinol + Phosphate  (cytosol)
   Genes: WP_085836811.1

3. Histidinol dehydrogenase, EC 1.1.1.23
   H2O + L-Histidinol + 2 NAD+ -> 3 H+ + L-Histidine + 2 NADH  (cytosol)
   Genes: WP_085837483.1 or WP_085837733.1

4. N-Formyl-L-glutamate amidohydrolase, EC 3.5.1.68
   H2O + N-Formyl-L-glutamate -> Formate + L-Glutamate + 2 H+  (cytosol)
   Genes: WP_085838002.1

5. Phosphoribosylpyrophosphate synthetase, EC 2.7.6.1
   ATP + Alpha-D-Ribose 5-phosphate <-> AMP + H+ + 5-Phospho-alpha-D-ribose 1-diphosphate  (cytosol)
   Genes: WP_085835235.1

6. ATP phosphoribosyltransferase, EC 2.4.2.17
   ATP + 5-Phospho-alpha-D-ribose 1-diphosphate -> Diphosphate + 1-(5-Phosphoribosyl)-ATP  (cytosol)
   Genes: WP_085837071.1

7. Phosphoribosyl-ATP pyrophosphatase, EC 3.6.1.31
   H2O + 1-(5-Phosphoribosyl)-ATP -> H+ + Diphosphate + 1-(5-Phosphoribosyl)-AMP  (cytosol)
   Genes: WP_085835976.1 or WP_085836236.1

8. Phosphoribosyl-AMP cyclohydrolase, EC 3.5.4.19
   H2O + 1-(5-Phosphoribosyl)-AMP -> 1-(5-Phosphoribosyl)-5-[(5-phosphoribosylamino)methylideneamino]imidazole-4-carboxamide  (cytosol)
   Genes: WP_085836236.1

9. 1-(5-phosphoribosyl)-5-[(5-phosphoribosylamino)methylideneamino)imidazole-4-carboxamide isomerase, EC 5.3.1.16
   1-(5-Phosphoribosyl)-5-[(5-phosphoribosylamino)methylideneamino]imidazole-4-carboxamide <-> 5-[(5-phospho-1-deoxyribulos-1-ylamino)methylideneamino]-1-(5-phosphoribosyl)imidazole-4-carboxamide  (cytosol)
   Genes: WP_085836169.1

10. Imidazole-glycerol-3-phosphate synthase, EC 4.1.3.-
   L-Glutamine + 5-[(5-phospho-1-deoxyribulos-1-ylamino)methylideneamino]-1-(5-phosphoribosyl)imidazole-4-carboxamide -> 5-Amino-1-(5-Phospho-D-ribosyl)imidazole-4-carboxamide + D-erythro-1-(Imidazol-4-yl)glycerol 3-phosphate + L-Glutamate + H+  (cytosol)
   Genes: WP_085835975.1 or (WP_085835972.1 and WP_085835975.1)

11. Imidazoleglycerol-phosphate dehydratase, EC 4.2.1.19
   D-erythro-1-(Imidazol-4-yl)glycerol 3-phosphate -> H2O + 3-(Imidazol-4-yl)-2-oxopropyl phosphate  (cytosol)
   Genes: WP_085836168.1

Genes: WP_085837071.1, WP_085837483.1, WP_085837733.1, WP_085836811.1, WP_085835975.1, WP_085835972.1, WP_085836168.1, WP_085838002.1, WP_085836236.1, WP_085835976.1, WP_085836169.1, WP_085835235.1